UDP-alpha-D-glucuronate biosynthesis in Flagellimonas aquimarina

Class: Nucleotide-sugar biosynthesis. Proteins placed by automatic annotation (unreviewed entries).

Sub-pathway: UDP-alpha-D-glucuronate from UDP-alpha-D-glucose
Step 1 of 1: UDP-glucose 6-dehydrogenase (EC 1.1.1.22). Genes: DKG77_00895 (A0A316L0K3), DKG77_13070 (A0A316L4E9)
  UDP-alpha-D-glucose + 2 NAD(+) + H2O = UDP-alpha-D-glucuronate + 2 NADH + 3 H(+) [RHEA:23596]
